Cell Envelope Biosynthesis in Anaerosporomusa subterranea RU4
Subsystem of EMBL GEMs Anaerosporomusa subterranea RU4, a genome-scale metabolic model of Anaerosporomusa subterranea RU4. It holds 95 reactions and 34 genes.
The model file names no subsystems; reactions are grouped by the subsystem or pathway that their identifiers have in BiGG, VMH, KEGG or MetaCyc, so a group may be only a fragment of its pathway.

- Acetoacetyl-ACP + H+ + Nicotinamide adenine dinucleotide phosphate - reduced ⇌ (3R)-3-Hydroxyacyl-[acyl-carrier protein] + Nicotinamide adenine dinucleotide phosphate in the cytosol. 3-oxoacyl-[acyl-carrier-protein] reductase (n-C4:0) (EC 1.1.1.100), encoded by WP_066239482.1 or WP_066244888.1.
- (3R)-3-Hydroxyacyl-[acyl-carrier protein] → But-2-enoyl-[acyl-carrier protein] + H2O in the cytosol. 3-hydroxyacyl-[acyl-carrier-protein] dehydratase (n-C4:0) (EC 4.2.1.58), encoded by WP_066241738.1.
- But-2-enoyl-[acyl-carrier protein] + H+ + Nicotinamide adenine dinucleotide - reduced → Butyryl-ACP (n-C4:0ACP) + Nicotinamide adenine dinucleotide in the cytosol. Enoyl-[acyl-carrier-protein] reductase (NADH) (n-C4:0) (EC 2.3.1.-), encoded by WP_066239488.1.
- Butyryl-ACP (n-C4:0ACP) + H+ + Malonyl-[acyl-carrier protein] → 3-Oxohexanoyl-[acyl-carrier protein] + Acyl carrier protein + CO2 in the cytosol. 3-oxoacyl-[acyl-carrier-protein] synthase (n-C6:0) (EC 2.3.1.86), encoded by WP_066239480.1 or WP_066239492.1.
- 3-Oxohexanoyl-[acyl-carrier protein] + H+ + Nicotinamide adenine dinucleotide phosphate - reduced ⇌ (R)-3-Hydroxyhexanoyl-[acyl-carrier protein] + Nicotinamide adenine dinucleotide phosphate in the cytosol. 3-oxoacyl-[acyl-carrier-protein] reductase (n-C6:0) (EC 2.3.1.86), encoded by WP_066239482.1 or WP_066244888.1.
- (R)-3-Hydroxyhexanoyl-[acyl-carrier protein] → H2O + Trans-Hex-2-enoyl-[acyl-carrier protein] in the cytosol. 3-hydroxyacyl-[acyl-carrier-protein] dehydratase (n-C6:0) (EC 4.2.1.59), encoded by WP_066241738.1.
- H+ + Nicotinamide adenine dinucleotide - reduced + Trans-Hex-2-enoyl-[acyl-carrier protein] → Hexanoyl-ACP (n-C6:0ACP) + Nicotinamide adenine dinucleotide in the cytosol. Enoyl-[acyl-carrier-protein] reductase (NADH) (n-C6:0) (EC 2.3.1.-), encoded by WP_066239488.1.
- H+ + Hexanoyl-ACP (n-C6:0ACP) + Malonyl-[acyl-carrier protein] → 3-Oxooctanoyl-[acyl-carrier protein] + Acyl carrier protein + CO2 in the cytosol. 3-oxoacyl-[acyl-carrier-protein] synthase (n-C8:0) (EC 2.3.1.86), encoded by WP_066239480.1 or WP_066239492.1.
- 3-Oxooctanoyl-[acyl-carrier protein] + H+ + Nicotinamide adenine dinucleotide phosphate - reduced ⇌ (R)-3-Hydroxyoctanoyl-[acyl-carrier protein] + Nicotinamide adenine dinucleotide phosphate in the cytosol. 3-oxoacyl-[acyl-carrier-protein] reductase (n-C8:0) (EC 2.3.1.86), encoded by WP_066239482.1 or WP_066244888.1.
- (R)-3-Hydroxyoctanoyl-[acyl-carrier protein] → H2O + Trans-Oct-2-enoyl-[acyl-carrier protein] in the cytosol. 3-hydroxyacyl-[acyl-carrier-protein] dehydratase (n-C8:0) (EC 4.2.1.59), encoded by WP_066241738.1.
- H+ + Nicotinamide adenine dinucleotide - reduced + Trans-Oct-2-enoyl-[acyl-carrier protein] → Nicotinamide adenine dinucleotide + Octanoyl-ACP (n-C8:0ACP) in the cytosol. Enoyl-[acyl-carrier-protein] reductase (NADH) (n-C8:0) (EC 2.3.1.-), encoded by WP_066239488.1.
- H+ + Malonyl-[acyl-carrier protein] + Octanoyl-ACP (n-C8:0ACP) → 3-Oxodecanoyl-[acyl-carrier protein] + Acyl carrier protein + CO2 in the cytosol. 3-oxoacyl-[acyl-carrier-protein] synthase (n-C10:0) (EC 2.3.1.86), encoded by WP_066239480.1 or WP_066239492.1.
- 3-Oxodecanoyl-[acyl-carrier protein] + H+ + Nicotinamide adenine dinucleotide phosphate - reduced ⇌ (R)-3-Hydroxydecanoyl-[acyl-carrier protein] + Nicotinamide adenine dinucleotide phosphate in the cytosol. 3-oxoacyl-[acyl-carrier-protein] reductase (n-C10:0) (EC 2.3.1.86), encoded by WP_066239482.1 or WP_066244888.1.
- (R)-3-Hydroxydecanoyl-[acyl-carrier protein] → H2O + Trans-Dec-2-enoyl-[acyl-carrier protein] in the cytosol. 3-hydroxyacyl-[acyl-carrier-protein] dehydratase (n-C10:0) (EC 4.2.1.59), encoded by WP_066241738.1.
- H+ + Nicotinamide adenine dinucleotide - reduced + Trans-Dec-2-enoyl-[acyl-carrier protein] → Decanoyl-ACP (n-C10:0ACP) + Nicotinamide adenine dinucleotide in the cytosol. Enoyl-[acyl-carrier-protein] reductase (NADH) (n-C10:0) (EC 2.3.1.-), encoded by WP_066239488.1.
- Decanoyl-ACP (n-C10:0ACP) + H+ + Malonyl-[acyl-carrier protein] → 3-Oxododecanoyl-[acyl-carrier protein] + Acyl carrier protein + CO2 in the cytosol. 3-oxoacyl-[acyl-carrier-protein] synthase (n-C12:0) (EC 2.3.1.86), encoded by WP_066239480.1 or WP_066239492.1.
- 3-Oxododecanoyl-[acyl-carrier protein] + H+ + Nicotinamide adenine dinucleotide phosphate - reduced ⇌ (R)-3-Hydroxydodecanoyl-[acyl-carrier protein] + Nicotinamide adenine dinucleotide phosphate in the cytosol. 3-oxoacyl-[acyl-carrier-protein] reductase (n-C12:0) (EC 2.3.1.86), encoded by WP_066239482.1 or WP_066244888.1.
- (R)-3-Hydroxydodecanoyl-[acyl-carrier protein] → H2O + Trans-Dodec-2-enoyl-[acyl-carrier protein] in the cytosol. 3-hydroxyacyl-[acyl-carrier-protein] dehydratase (n-C12:0) (EC 4.2.1.59), encoded by WP_066241738.1.
- H+ + Nicotinamide adenine dinucleotide - reduced + Trans-Dodec-2-enoyl-[acyl-carrier protein] → Dodecanoyl-ACP (n-C12:0ACP) + Nicotinamide adenine dinucleotide in the cytosol. Enoyl-[acyl-carrier-protein] reductase (NADH) (n-C12:0) (EC 2.3.1.-), encoded by WP_066239488.1.
- Dodecanoyl-ACP (n-C12:0ACP) + H+ + Malonyl-[acyl-carrier protein] → 3-Oxotetradecanoyl-[acyl-carrier protein] + Acyl carrier protein + CO2 in the cytosol. 3-oxoacyl-[acyl-carrier-protein] synthase (n-C14:0) (EC 2.3.1.86), encoded by WP_066239480.1 or WP_066239492.1.
- 3-Oxotetradecanoyl-[acyl-carrier protein] + H+ + Nicotinamide adenine dinucleotide phosphate - reduced ⇌ (R)-3-Hydroxytetradecanoyl-[acyl-carrier protein] + Nicotinamide adenine dinucleotide phosphate in the cytosol. 3-oxoacyl-[acyl-carrier-protein] reductase (n-C14:0) (EC 2.3.1.86), encoded by WP_066239482.1 or WP_066244888.1.
- (R)-3-Hydroxytetradecanoyl-[acyl-carrier protein] → H2O + Trans-Tetradec-2-enoyl-[acyl-carrier protein] in the cytosol. 3-hydroxyacyl-[acyl-carrier-protein] dehydratase (n-C14:0) (EC 4.2.1.59), encoded by WP_066241738.1.
- H+ + Nicotinamide adenine dinucleotide - reduced + Trans-Tetradec-2-enoyl-[acyl-carrier protein] → Myristoyl-ACP (n-C14:0ACP) + Nicotinamide adenine dinucleotide in the cytosol. Enoyl-[acyl-carrier-protein] reductase (NADH) (n-C14:0) (EC 2.3.1.-), encoded by WP_066239488.1.
- H+ + Malonyl-[acyl-carrier protein] + Myristoyl-ACP (n-C14:0ACP) → 3-Oxohexadecanoyl-[acyl-carrier protein] + Acyl carrier protein + CO2 in the cytosol. 3-oxoacyl-[acyl-carrier-protein] synthase (n-C16:0) (EC 2.3.1.86), encoded by WP_066239480.1 or WP_066239492.1.
- 3-Oxohexadecanoyl-[acyl-carrier protein] + H+ + Nicotinamide adenine dinucleotide phosphate - reduced ⇌ R-3-hydroxypalmitoyl-[acyl-carrier protein] + Nicotinamide adenine dinucleotide phosphate in the cytosol. 3-oxoacyl-[acyl-carrier-protein] reductase (n-C16:0) (EC 2.3.1.86), encoded by WP_066239482.1 or WP_066244888.1.
- R-3-hydroxypalmitoyl-[acyl-carrier protein] → H2O + Trans-Hexadec-2-enoyl-[acyl-carrier protein] in the cytosol. 3-hydroxyacyl-[acyl-carrier-protein] dehydratase (n-C16:0) (EC 4.2.1.59), encoded by WP_066241738.1.
- H+ + Nicotinamide adenine dinucleotide - reduced + Trans-Hexadec-2-enoyl-[acyl-carrier protein] → Nicotinamide adenine dinucleotide + Palmitoyl-ACP (n-C16:0ACP) in the cytosol. Enoyl-[acyl-carrier-protein] reductase (NADH) (n-C16:0) (EC 1.3.1.9), encoded by WP_066239488.1.
- H+ + Malonyl-[acyl-carrier protein] + Palmitoyl-ACP (n-C16:0ACP) → 3-Oxooctadecanoyl-[acyl-carrier protein] + Acyl carrier protein + CO2 in the cytosol. 3-oxoacyl-[acyl-carrier-protein] synthase (n-C18:0) (EC 2.3.1.41), encoded by WP_066239480.1 or WP_066239492.1.
- 3-Oxooctadecanoyl-[acyl-carrier protein] + H+ + Nicotinamide adenine dinucleotide phosphate - reduced ⇌ (R)-3-Hydroxyoctadecanoyl-[acyl-carrier protein] + Nicotinamide adenine dinucleotide phosphate in the cytosol. 3-oxoacyl-[acyl-carrier-protein] reductase (n-C18:0) (EC 1.1.1.100), encoded by WP_066239482.1 or WP_066244888.1.
- (R)-3-Hydroxyoctadecanoyl-[acyl-carrier protein] → H2O + Trans-octadec-2-enoyl-[acyl-carrier protein] in the cytosol. 3-hydroxyacyl-[acyl-carrier-protein] dehydratase (n-C18:0) (EC 4.2.1.61), encoded by WP_066241738.1.
- H+ + Nicotinamide adenine dinucleotide - reduced + Trans-octadec-2-enoyl-[acyl-carrier protein] → Nicotinamide adenine dinucleotide + Octadecanoyl-ACP (n-C18:0ACP) in the cytosol. Enoyl-[acyl-carrier-protein] reductase (NADH) (n-C18:0) (EC 1.3.1.9), encoded by WP_066239488.1.
- Acyl carrier protein + ATP + Hexadecanoate (n-C16:0) → AMP + Palmitoyl-ACP (n-C16:0ACP) + Diphosphate in the cytosol. Acyl-[acyl-carrier-protein] synthetase  (n-C16:0) (EC 6.2.1.20), no gene assigned.
- Acyl carrier protein + ATP + Octadecenoate (n-C18:1) → AMP + Cis-octadec-11-enoyl-[acyl-carrier protein] (n-C18:1) + Diphosphate in the cytosol. Acyl-[acyl-carrier-protein] synthetase  (n-C18:1), no gene assigned.
- Acyl carrier protein + ATP + Dodecanoate (n-C12:0) → AMP + Dodecanoyl-ACP (n-C12:0ACP) + Diphosphate in the cytosol. Acyl-[acyl-carrier-protein] synthetase  (n-C12:0) (EC 6.2.1.), no gene assigned.
- Trans-Dec-2-enoyl-[acyl-carrier protein] ⇌ Cis-dec-3-enoyl-[acyl-carrier protein] (n-C10:1) in the cytosol. Trans-2-decenoyl-ACP isomerase, no gene assigned.
- Cis-dec-3-enoyl-[acyl-carrier protein] (n-C10:1) + H+ + Malonyl-[acyl-carrier protein] → 3-oxo-cis-dodec-5-enoyl-[acyl-carrier protein] + Acyl carrier protein + CO2 in the cytosol. 3-oxoacyl-[acyl-carrier-protein] synthase (n-C12:1) (EC 2.3.1.41), encoded by WP_066239480.1 or WP_066239492.1.
- 3-oxo-cis-dodec-5-enoyl-[acyl-carrier protein] + H+ + Nicotinamide adenine dinucleotide phosphate - reduced → (R)-3-hydroxy-cis-dodec-5-enoyl-[acyl-carrier protein] + Nicotinamide adenine dinucleotide phosphate in the cytosol. 3-oxoacyl-[acyl-carrier-protein] reductase (n-C12:1) (EC 1.1.1.100), encoded by WP_066239482.1 or WP_066244888.1.
- (R)-3-hydroxy-cis-dodec-5-enoyl-[acyl-carrier protein] → H2O + Trans-3-cis-5-dodecenoyl-[acyl-carrier protein] in the cytosol. 3-hydroxyacyl-[acyl-carrier-protein] dehydratase (n-C12:1) (EC 4.2.1.61), encoded by WP_066241738.1.
- H+ + Nicotinamide adenine dinucleotide - reduced + Trans-3-cis-5-dodecenoyl-[acyl-carrier protein] → Cis-dodec-5-enoyl-[acyl-carrier protein] (n-C12:1) + Nicotinamide adenine dinucleotide in the cytosol. Enoyl-[acyl-carrier-protein] reductase (NADH) (n-C12:1) (EC 1.3.1.9), encoded by WP_066239488.1.
- Cis-dodec-5-enoyl-[acyl-carrier protein] (n-C12:1) + H+ + Malonyl-[acyl-carrier protein] → 3-oxo-cis-myristol-7-eoyl-[acyl-carrier protein] + Acyl carrier protein + CO2 in the cytosol. 3-oxoacyl-[acyl-carrier-protein] synthase (n-C14:1) (EC 2.3.1.41), encoded by WP_066239480.1 or WP_066239492.1.
- 3-oxo-cis-myristol-7-eoyl-[acyl-carrier protein] + H+ + Nicotinamide adenine dinucleotide phosphate - reduced → (R)-3-hydroxy-cis-myristol-7-eoyl-[acyl-carrier protein] + Nicotinamide adenine dinucleotide phosphate in the cytosol. 3-oxoacyl-[acyl-carrier-protein] reductase (n-C14:1) (EC 1.1.1.100), encoded by WP_066239482.1 or WP_066244888.1.
- (R)-3-hydroxy-cis-myristol-7-eoyl-[acyl-carrier protein] → H2O + Trans-3-cis-7-myristoleoyl-[acyl-carrier protein] in the cytosol. 3-hydroxyacyl-[acyl-carrier-protein] dehydratase (n-C14:1) (EC 4.2.1.61), encoded by WP_066241738.1.
- H+ + Nicotinamide adenine dinucleotide - reduced + Trans-3-cis-7-myristoleoyl-[acyl-carrier protein] → Nicotinamide adenine dinucleotide + Cis-tetradec-7-enoyl-[acyl-carrier protein] (n-C14:1) in the cytosol. Enoyl-[acyl-carrier-protein] reductase (NADH) (n-C14:1) (EC 1.3.1.9), encoded by WP_066239488.1.
- H+ + Malonyl-[acyl-carrier protein] + Cis-tetradec-7-enoyl-[acyl-carrier protein] (n-C14:1) → 3-oxo-cis-palm-9-eoyl-[acyl-carrier protein] + Acyl carrier protein + CO2 in the cytosol. 3-oxoacyl-[acyl-carrier-protein] synthase (n-C16:1) (EC 2.3.1.41), encoded by WP_066239480.1 or WP_066239492.1.
- 3-oxo-cis-palm-9-eoyl-[acyl-carrier protein] + H+ + Nicotinamide adenine dinucleotide phosphate - reduced → (R)-3-hydroxy-cis-palm-9-eoyl-[acyl-carrier protein] + Nicotinamide adenine dinucleotide phosphate in the cytosol. 3-oxoacyl-[acyl-carrier-protein] reductase (n-C16:1) (EC 1.1.1.100), encoded by WP_066239482.1 or WP_066244888.1.
- (R)-3-hydroxy-cis-palm-9-eoyl-[acyl-carrier protein] → H2O + Trans-3-cis-9-palmitoleoyl-[acyl-carrier protein] in the cytosol. 3-hydroxyacyl-[acyl-carrier-protein] dehydratase (n-C16:1) (EC 4.2.1.61), encoded by WP_066241738.1.
- H+ + Nicotinamide adenine dinucleotide - reduced + Trans-3-cis-9-palmitoleoyl-[acyl-carrier protein] → Cis-hexadec-9-enoyl-[acyl-carrier protein] (n-C16:1) + Nicotinamide adenine dinucleotide in the cytosol. Enoyl-[acyl-carrier-protein] reductase (NADH) (n-C16:1) (EC 1.3.1.9), encoded by WP_066239488.1.
- H+ + Cis-hexadec-9-enoyl-[acyl-carrier protein] (n-C16:1) + Malonyl-[acyl-carrier protein] → 3-oxo-cis-vacc-11-enoyl-[acyl-carrier protein] + Acyl carrier protein + CO2 in the cytosol. 3-oxoacyl-[acyl-carrier-protein] synthase (n-C18:1) (EC 2.3.1.179), encoded by WP_066239480.1 or WP_066239492.1.
- 3-oxo-cis-vacc-11-enoyl-[acyl-carrier protein] + H+ + Nicotinamide adenine dinucleotide phosphate - reduced → (R)-3-hydroxy-cis-vacc-11-enoyl-[acyl-carrier protein] + Nicotinamide adenine dinucleotide phosphate in the cytosol. 3-oxoacyl-[acyl-carrier-protein] reductase (n-C18:1) (EC 1.1.1.100), encoded by WP_066239482.1 or WP_066244888.1.
- (R)-3-hydroxy-cis-vacc-11-enoyl-[acyl-carrier protein] → H2O + Trans-3-cis-11-vacceoyl-[acyl-carrier protein] in the cytosol. 3-hydroxyacyl-[acyl-carrier-protein] dehydratase (n-C18:1) (EC 4.2.1.61), encoded by WP_066241738.1.
- H+ + Nicotinamide adenine dinucleotide - reduced + Trans-3-cis-11-vacceoyl-[acyl-carrier protein] → Nicotinamide adenine dinucleotide + Cis-octadec-11-enoyl-[acyl-carrier protein] (n-C18:1) in the cytosol. Enoyl-[acyl-carrier-protein] reductase (NADH) (n-C18:1) (EC 1.3.1.9), encoded by WP_066239488.1.
- H2O + Octanoyl-ACP (n-C8:0ACP) → Acyl carrier protein + H+ + Octanoate (n-C8:0) in the cytosol. Fatty-acyl-ACP hydrolase (EC 3.1.2.21), no gene assigned.
- 2 D-Alanine + ATP ⇌ ADP + D-Alanyl-D-alanine + H+ + Phosphate in the cytosol. D-alanine-D-alanine ligase (reversible) (EC 6.3.2.4), encoded by WP_066238827.1.
- D-Alanyl-D-alanine + ATP + UDP-N-acetylmuramoyl-L-alanyl-D-gamma-glutamyl-meso-2,6-diaminopimelate → ADP + H+ + Phosphate + UDP-N-acetylmuramoyl-L-alanyl-D-glutamyl-meso-2,6-diaminopimeloyl-D-alanyl-D-alanine in the cytosol. UDP-N-acetylmuramoyl-L-alanyl-D-glutamyl-meso-2,6-diaminopimeloyl-D-alanyl-D-alanine synthetase (EC 6.3.2.10), encoded by WP_066238808.1.
- Undecaprenyl phosphate + UDP-N-acetylmuramoyl-L-alanyl-D-glutamyl-meso-2,6-diaminopimeloyl-D-alanyl-D-alanine → Undecaprenyl-diphospho-N-acetylmuramoyl-L-alanyl-D-glutamyl-meso-2,6-diaminopimeloyl-D-alanyl-D-alanine + UMP in the cytosol. Phospho-N-acetylmuramoyl-pentapeptide-transferase (meso-2,6-diaminopimelate) (EC 2.7.8.13), encoded by WP_066238811.1.
- UDP-N-acetyl-D-glucosamine + Undecaprenyl-diphospho-N-acetylmuramoyl-L-alanyl-D-glutamyl-meso-2,6-diaminopimeloyl-D-alanyl-D-alanine → H+ + Undecaprenyl-diphospho-N-acetylmuramoyl-(N-acetylglucosamine)-L-ala-D-glu-meso-2,6-diaminopimeloyl-D-ala-D-ala + UDP in the cytosol. UDP-N-acetylglucosamine-N-acetylmuramyl-(pentapeptide)pyrophosphoryl-undecaprenol N-acetylglucosamine transferase (EC 2.4.1.227), encoded by WP_066238820.1 or WP_066239412.1.
- Undecaprenyl-diphospho-N-acetylmuramoyl-(N-acetylglucosamine)-L-ala-D-glu-meso-2,6-diaminopimeloyl-D-ala-D-ala [cytosol] ⇌ Undecaprenyl-diphospho-N-acetylmuramoyl-(N-acetylglucosamine)-L-ala-D-glu-meso-2,6-diaminopimeloyl-D-ala-D-ala [extracellular space]. PBP substrate translocator, encoded by WP_066245347.1.
- H2O + Palmitoyl-CoA (n-C16:0CoA) → Coenzyme A + H+ + Hexadecanoate (n-C16:0) in the cytosol. Fatty-acid-CoA thioesterase (hexadecanoate) (EC 3.1.2.22), encoded by WP_082816787.1.
- ATP [cytosol] + Coenzyme A [cytosol] + H+ [periplasm] + Tetradecanoate (n-C14:0) [periplasm] → AMP [cytosol] + H+ [cytosol] + Diphosphate [cytosol] + Tetradecanoyl-CoA (n-C14:0CoA) [cytosol]. Fatty-acid-CoA ligase (tetradecanoate transport via vectoral Co-A coupling), no gene assigned.
- H2O + Tetradecanoyl-CoA (n-C14:0CoA) → Coenzyme A + H+ + Tetradecanoate (n-C14:0) in the cytosol. Fatty-acid-CoA thioesterase (tetradecanoate) (EC 3.1.2.2), encoded by WP_082816787.1.
- ATP [cytosol] + Coenzyme A [cytosol] + H+ [periplasm] + Tetradecenoate (n-C14:1) [periplasm] → AMP [cytosol] + H+ [cytosol] + Diphosphate [cytosol] + Tetradecenoyl-CoA (n-C14:1CoA) [cytosol]. Fatty-acid-CoA ligase (tetradecenoate transport via vectoral Co-A coupling), no gene assigned.
- ATP [cytosol] + Coenzyme A [cytosol] + H+ [periplasm] + Hexadecenoate (n-C16:1) [periplasm] → AMP [cytosol] + H+ [cytosol] + Hexadecenoyl-CoA (n-C16:1CoA) [cytosol] + Diphosphate [cytosol]. Fatty-acid-CoA ligase (hexadecenoate transport via vectoral Co-A coupling), no gene assigned.
- H2O + Hexadecenoyl-CoA (n-C16:1CoA) → Coenzyme A + H+ + Hexadecenoate (n-C16:1) in the cytosol. Fatty-acid-CoA thioesterase (hexadecenoate), encoded by WP_082816787.1.
- ATP [cytosol] + Coenzyme A [cytosol] + H+ [periplasm] + Octadecanoate (n-C18:0) [periplasm] → AMP [cytosol] + H+ [cytosol] + Diphosphate [cytosol] + Stearoyl-CoA (n-C18:0CoA) [cytosol]. Fatty-acid-CoA ligase (octadecanoate transport via vectoral Co-A coupling), no gene assigned.
- ATP [cytosol] + Coenzyme A [cytosol] + H+ [periplasm] + Octadecenoate (n-C18:1) [periplasm] → AMP [cytosol] + H+ [cytosol] + Octadecenoyl-CoA (n-C18:1CoA) [cytosol] + Diphosphate [cytosol]. Fatty-acid-CoA ligase (octadecenoate transport via vectoral Co-A coupling), no gene assigned.
- Acetyl-CoA + D-Glucosamine 1-phosphate → N-Acetyl-D-glucosamine 1-phosphate + Coenzyme A + H+ in the cytosol. Glucosamine-1-phosphate N-acetyltransferase (EC 2.3.1.157), encoded by WP_066241550.1 or WP_066241853.1.
- N-Acetyl-D-glucosamine 1-phosphate + H+ + UTP → Diphosphate + UDP-N-acetyl-D-glucosamine in the cytosol. UDP-N-acetylglucosamine diphosphorylase (EC 2.7.7.23), encoded by WP_066241550.1 or WP_066241853.1.
- Phosphoenolpyruvate + UDP-N-acetyl-D-glucosamine → Phosphate + UDP-N-acetyl-3-O-(1-carboxyvinyl)-D-glucosamine in the cytosol. UDP-N-acetylglucosamine 1-carboxyvinyltransferase (EC 2.5.1.7), encoded by WP_066238825.1 or WP_066241650.1.
- H+ + Nicotinamide adenine dinucleotide phosphate - reduced + UDP-N-acetyl-3-O-(1-carboxyvinyl)-D-glucosamine → Nicotinamide adenine dinucleotide phosphate + UDP-N-acetylmuramate in the cytosol. UDP-N-acetylenolpyruvoylglucosamine reductase (EC 1.3.1.98), encoded by WP_082816701.1.
- L-Alanine + ATP + UDP-N-acetylmuramate → ADP + H+ + Phosphate + UDP-N-acetylmuramoyl-L-alanine in the cytosol. UDP-N-acetylmuramoyl-L-alanine synthetase (EC 6.3.2.8), encoded by WP_066238822.1.
- ATP + D-Glutamate + UDP-N-acetylmuramoyl-L-alanine → ADP + H+ + Phosphate + UDP-N-acetylmuramoyl-L-alanyl-D-glutamate in the cytosol. UDP-N-acetylmuramoyl-L-alanyl-D-glutamate synthetase (EC 6.3.2.9), encoded by WP_066238814.1.
- Meso-2,6-Diaminoheptanedioate + ATP + UDP-N-acetylmuramoyl-L-alanyl-D-glutamate → ADP + H+ + Phosphate + UDP-N-acetylmuramoyl-L-alanyl-D-gamma-glutamyl-meso-2,6-diaminopimelate in the cytosol. UDP-N-acetylmuramoyl-L-alanyl-D-glutamyl-meso-2,6-diaminopimelate synthetase (EC 6.3.2.13), encoded by WP_066238805.1.
- CTP + D-Glucose 1-phosphate + H+ ⇌ Diphosphate + CDP-glucose in the cytosol. Alpha-D-glucose cytidylyltransferase (EC 2.7.7.33), encoded by WP_066242055.1.
- CDP-glucose → H2O + CDP-4-dehydro-6-deoxy-D-glucose in the cytosol. CDP glucose 4 6 dehydratase (EC 4.2.1.45), no gene assigned.
- H+ + Nicotinamide adenine dinucleotide - reduced + CDP-4-dehydro-6-deoxy-D-glucose → H2O + Nicotinamide adenine dinucleotide + CDP-4-dehydro-3-6-dideoxy-D-glucose in the cytosol. CDP 4 dehydro 6 deoxyglucose reductase, no gene assigned.
- H+ + Nicotinamide adenine dinucleotide - reduced + CDP-4-dehydro-3-6-dideoxy-D-glucose → Nicotinamide adenine dinucleotide + CDP-abequose in the cytosol. CDP abequose synthase, no gene assigned.
- DTTP + D-Glucose 1-phosphate + H+ → DTDPglucose + Diphosphate in the cytosol. Glucose-1-phosphate thymidylyltransferase (EC 2.7.7.24), encoded by WP_066241892.1 or WP_066242055.1.
- DTDPglucose → DTDP-4-dehydro-6-deoxy-D-glucose + H2O in the cytosol. DTDPglucose 4,6-dehydratase (EC 4.2.1.46), encoded by WP_066241894.1 or WP_066241906.1.
- DTDP-4-dehydro-6-deoxy-D-glucose → DTDP-4-dehydro-6-deoxy-L-mannose in the cytosol. DTDP-4-dehydrorhamnose 3,5-epimerase (EC 5.1.3.13), no gene assigned.
- DTDP-4-dehydro-6-deoxy-L-mannose + H+ + Nicotinamide adenine dinucleotide phosphate - reduced → DTDP-L-rhamnose + Nicotinamide adenine dinucleotide phosphate in the cytosol. DTDP-4-dehydrorhamnose reductase (EC 1.1.1.133), no gene assigned.
- D-Glucose 1-phosphate + H+ + UTP → Diphosphate + UDPglucose in the cytosol. UTP-glucose-1-phosphate uridylyltransferase (irreversible) (EC 2.7.7.9), encoded by WP_066241933.1.
- H2O + 2 Nicotinamide adenine dinucleotide + UDPglucose → 3 H+ + 2 Nicotinamide adenine dinucleotide - reduced + UDP-D-glucuronate in the cytosol. UDPglucose 6-dehydrogenase (EC 1.1.1.22), encoded by WP_066241847.1.
- D-Fructose 6-phosphate + L-Glutamine → D-Glucosamine 6-phosphate + L-Glutamate in the cytosol. Glutamine-fructose-6-phosphate transaminase (EC 2.6.1.16), encoded by WP_066238054.1.
- D-Glucosamine 1-phosphate ⇌ D-Glucosamine 6-phosphate in the cytosol. Phosphoglucosamine mutase (EC 5.4.2.10), encoded by WP_066238051.1 or WP_066238407.1.
- D-Glutamate ⇌ L-Glutamate in the cytosol. Glutamate racemase (EC 5.1.1.3), encoded by WP_066243490.1.
- GDP + H+ + D-Mannose 1-phosphate → GDP-D-mannose + Phosphate in the cytosol. Mannose-1-phosphate guanylyltransferase (GDP) (EC 2.7.7.22), encoded by WP_066241927.1.
- GDP-D-mannose + H2O → GDP + H+ + D-Mannose in the cytosol. GDP-mannose mannosyl hydrolase, no gene assigned.
- H2O + Two disacharide linked murein units, pentapeptide crosslinked tetrapeptide (A2pm->D-ala) (middle of chain) → D-Alanine + Two disacharide linked murein units, tetrapeptide corsslinked tetrapeptide (A2pm->D-ala) (middle of chain) in the extracellular space. Murein D,D-carboxypeptidase (murein5px4p) (periplasm) (EC 3.4.16.4), encoded by WP_066239955.1.
- H2O + Three disacharide linked murein units (pentapeptide crosslinked tetrapeptide (A2pm->D-ala) tetrapeptide corsslinked tetrapeptide (A2pm->D-ala)) (middle of chain) → D-Alanine + Three disacharide linked murein units (tetrapeptide crosslinked tetrapeptide (A2pm->D-ala) & tetrapeptide corsslinked tetrapeptide (A2pm->D-ala)) (middle of chain) in the extracellular space. Murein D,D-carboxypeptidase (murein5px4px4p) (periplasm) (EC 3.4.16.4), encoded by WP_066239955.1.
- H2O + Two linked disacharide pentapeptide murein units (uncrosslinked, middle of chain) → D-Alanine + Two linked disacharide pentapeptide and tetrapeptide murein units (uncrosslinked, middle of chain) in the extracellular space. Murein D,D-carboxypeptidase (murein5p5p) (periplasm) (EC 3.4.16.4), encoded by WP_066239955.1.
- H2O + Two linked disacharide pentapeptide and tetrapeptide murein units (uncrosslinked, middle of chain) → D-Alanine + Two linked disacharide tetrapeptide murein units (uncrosslinked, middle of chain) in the extracellular space. Murein D,D-carboxypeptidase (murein5p4p) (periplasm) (EC 3.4.16.4), encoded by WP_066239955.1.
- H2O + Two linked disacharide pentapeptide and tripeptide murein units (uncrosslinked, middle of chain) → D-Alanine + Two linked disacharide tetrapeptide and tripeptide murein units (uncrosslinked, middle of chain) in the extracellular space. Murein D,D-carboxypeptidase (murein5p3p) (periplasm) (EC 3.4.16.4), encoded by WP_066239955.1.
- Acetyl-CoA + Undecaprenyl diphosphate galactose-rhamnose-mannose-abequose → Coenzyme A + Undecaprenyl diphosphate galactose-rhamnose-mannose-abequose-acetyl in the cytosol. O-antigen Acetyl-Transferase, no gene assigned.
- H2O + Undecaprenyl diphosphate → H+ + Phosphate + Undecaprenyl phosphate in the cytosol. Undecaprenyl-diphosphatase, encoded by WP_066237323.1.
- Undecaprenyl phosphate + Uridine 5''-diphospho-{beta}-4-deoxy-4-amino-L-arabinose → Undecaprenyl phosphate-4-amino-4-deoxy-L-arabinose + UDP in the cytosol. Undecaprenyl phosphate 4-amino-4-deoxy L-arabinose synthase, no gene assigned.